One subsystem of KBase model GCF_000224475.1, a genome-scale metabolic model of halophilic archaeon DL31: 7 reactions and 3 genes.
The model file names no subsystems; reactions are grouped by the subsystem or pathway that their identifiers have in BiGG, VMH, KEGG or MetaCyc, so a group may be only a fragment of its pathway.

1. rxn03012, EC 3.5.99.-
   L-2-Amino-6-oxopimelate => H2O + H+ + tetrahydrodipicolinate  (cytosol)

2. meso-2,6-diaminoheptanedioate carboxy-lyase (L-lysine-forming), EC 4.1.1.20
   H+ + meso-2,6-Diaminopimelate => CO2 + L-Lysine  (cytosol)
   Genes: HALAR_RS00470

3. Succinyl-CoA:2,3,4,5-tetrahydropyridine-2,6-dicarboxylate N-succinyltransferase, EC 2.3.1.117
   CoA + N-Succinyl-L-2-amino-6-oxopimelate => H2O + Succinyl-CoA + tetrahydrodipicolinate  (cytosol)
   Genes: HALAR_RS00475

4. acetyl-CoA:2-oxoglutarate C-acetyltransferase (thioester-hydrolysing, carboxymethyl forming), EC 2.3.3.14, 4.1.3.21
   H2O + Acetyl-CoA + 2-Oxoglutarate => CoA + H+ + Homocitrate  (cytosol)
   Genes: HALAR_RS02400

5. UDP-N-acetylmuramoyl-L-alanyl-D-glutamate:(L)-meso-2,6-diaminoheptanedioate gamma-ligase (ADP-forming), EC 6.3.2.13
   ATP + meso-2,6-Diaminopimelate + UDP-N-acetylmuramoyl-L-alanyl-D-glutamate => ADP + Phosphate + H+ + UDP-N-acetylmuramoyl-L-alanyl-D-gamma-glutamyl-meso-2-6-diaminopimelate  (cytosol)

6. UDP-N-acetylmuramoyl-L-alanyl-D-glutamyl-meso-2,6-diaminoheptanedioate:D-alanyl-D-alanine ligase(ADP-forming), EC 6.3.2.10, 6.3.2.15
   ATP + Ala-Ala + UDP-N-acetylmuramoyl-L-alanyl-D-gamma-glutamyl-meso-2-6-diaminopimelate => ADP + Phosphate + H+ + UDP-N-acetylmuramoyl-L-alanyl-D-glutamyl-6-carboxy-L-lysyl-D-alanyl- D-alanine  (cytosol)

7. 2,3,4,5-Tetrahydrodipicolinate:NADP+ oxidoreductase, EC 1.3.1.26
   NADPH + H+ + Dihydrodipicolinate => NADP + tetrahydrodipicolinate  (cytosol)

Subsystem: Lysine biosynthesis